Phytohormone action > strigolactone
Fragaria vesca, MapMan bin assignment (PLAZA 5.0)

Identifier: 11.9
Parent bin: Phytohormone action
Child terms with annotated genes: Phytohormone action > strigolactone > biosynthesis (6); Phytohormone action > strigolactone > perception and signal transduction (10)

Phytohormone action > strigolactone > biosynthesis (6):
- FvH4_2g22790
- FvH4_2g31660
- FvH4_2g31680
- FvH4_2g35610
- FvH4_4g17720
- FvH4_7g10450

Phytohormone action > strigolactone > perception and signal transduction (10):
- FvH4_2g33160
- FvH4_4g07050
- FvH4_6g27480
- FvH4_1g05320
- FvH4_4g09820
- FvH4_3g38740
- FvH4_6g20090
- FvH4_5g24190
- FvH4_7g24540
- FvH4_4g05521
